Clusters of the STRING functional association network
Organism: Escherichia coli IAI1
Each line gives the genes, then the name.

wbdC, wbdB, wbdA, wbbD, wzt, wzm -> Glycosyl transferases group 1, and ABC-2 type transporter
cysS, serS, thrS, alaS, valS -> Threonyl/alanyl tRNA synthetase, SAD, and Aminoacyl-tRNA synthetase, class Ia, anticodon-binding
lpxC, yadD, lpxD, lpxA, lpxB, gmhB, lpcA, lpxH, crcA, msbA, lpxK, ycaQ, ycaR, kdsB, lpxL, phoQ, phoP, kdsA, yneN, yobG, CAQ98789.1, lpxM, CAQ98911.1, yeiU, yfaD, ais, yfbE, yfbF, yfbG, yfbH, arnT, yfbW, yfbJ, pmrD, yfcI, ddg, rfaE, kdsD, kdsC, eptB, waaD, waaF, waaC, waaL, waaV, waaW, waaY, waaT, waaO, waaP, waaG, waaQ, kdtA, CAR01007.1, yjbA, basS, basR, eptA, mgtA -> Lipopolysaccharide biosynthesis, and Cationic antimicrobial peptide (CAMP) resistance
lpxC, lpxD, lpxA, lpxB, gmhB, lpcA, lpxH, msbA, lpxK, ycaQ, ycaR, kdsB, lpxL, kdsA, CAQ98789.1, CAQ98911.1, ddg, rfaE, kdsD, kdsC, waaD, waaF, waaC, waaL, waaV, waaW, waaY, waaT, waaO, waaP, waaG, waaQ, kdtA -> Lipopolysaccharide biosynthesis
lpxC, lpxD, lpxA, lpxB, lpxH, msbA, lpxK, ycaQ, ycaR, kdsB, lpxL, kdsA, CAQ98789.1, ddg, kdsD, kdsC, kdtA -> Lipopolysaccharide biosynthesis
lpxC, lpxD, lpxA, lpxB, lpxH, lpxK, kdsB, lpxL, CAQ98789.1, ddg, kdtA -> Lipid A biosynthesis, and Kdo2-lipid A metabolic process
lpxA, lpxB, lpxK, kdsB, kdtA -> Lipid A biosynthesis, and Cytidylyltransferase activity
gmhB, lpcA, rfaE, waaD, waaF, waaC, waaL, waaV, waaW, waaY, waaT, waaO, waaP, waaG, waaQ -> Lipopolysaccharide biosynthesis
waaY, waaT, waaO, waaP, waaG -> Glycosyl transferase family 8, and Lipopolysaccharide kinase (Kdo/WaaP) family
gmhB, lpcA, rfaE, waaD, waaF, waaC -> ADP-L-glycero-beta-D-manno-heptose metabolic process, and Glycosyl transferase, family 9
yadD, crcA, phoQ, phoP, yneN, yobG, lpxM, yeiU, yfaD, ais, yfbE, yfbF, yfbG, yfbH, arnT, yfbW, yfbJ, pmrD, yfcI, eptB, basS, basR, eptA, mgtA -> Cationic antimicrobial peptide (CAMP) resistance, and Double-stranded DNA endodeoxyribonuclease activity
crcA, phoQ, phoP, yneN, yobG, lpxM, yeiU, pmrD, eptB, basS, basR, eptA, mgtA -> Cationic antimicrobial peptide (CAMP) resistance, and Negative regulation of signaling
crcA, lpxM, yeiU, eptB, eptA -> Phosphoethanolamine transferase, N-terminal, and Bacterial lipid A biosynthesis acyltransferase
phoQ, phoP, yneN, yobG, mgtA -> Mixed, incl. Negative regulation of signaling, and P-type ATPase, A domain superfamily
yfaD, ais, yfbE, yfbF, yfbG, yfbH, arnT, yfbW, yfbJ, yfcI -> Lipid A metabolic process, and Double-stranded DNA endodeoxyribonuclease activity
yfbE, yfbF, yfbG, yfbH, arnT -> 4-amino-4-deoxy-alpha-L-arabinopyranosyl undecaprenyl phosphate metabolic process, and Formyl transferase, C-terminal
fhiA, mbhA, flgN, flgM, flgA, flgB, flgC, flgD, flgF, flgG, flgH, flgI, flgJ, flgK, flgL, trg, flhA, flhB, cheZ, cheY, cheB, cheR, tap, tar, cheW, cheA, motB, motA, fliZ, fliA, fliC, fliD, fliS, fliE, fliF, fliG, fliH, fliI, fliJ, fliK, fliL, fliM, fliN, fliO, fliP, fliQ, fliR, aer, tsr -> Flagellar assembly, and Taxis
flgN, flgM, flgA, flgB, flgC, flgD, flgF, flgG, flgH, flgI, flgJ, flgK, flgL, flhA, flhB, fliZ, fliA, fliC, fliD, fliS, fliE, fliF, fliG, fliH, fliI, fliJ, fliK, fliL, fliM, fliN, fliO, fliP, fliQ, fliR -> Flagellar assembly
flgB, flgC, flgD, flgF, flgG, flgH, flgI, flgJ, flgK, flgL, flhA, flhB, fliC, fliD, fliS, fliE, fliF, fliG, fliH, fliI, fliJ, fliK, fliL, fliM, fliN, fliO, fliP, fliQ, fliR -> Bacterial-type flagellum, and Bacterial-type flagellum assembly
flhA, flhB, fliF, fliG, fliH, fliI, fliJ, fliK, fliM, fliN, fliO, fliP, fliQ, fliR -> Bacterial-type flagellum, and FHIPEP family
fliF, fliG, fliH, fliM, fliN -> Cytoskeletal motor activity
flhA, flhB, fliO, fliP, fliQ, fliR -> Bacterial-type flagellum organization
flgB, flgC, flgD, flgF, flgG, flgH, flgI, flgJ, flgK, flgL, fliC, fliD, fliS, fliE -> Bacterial flagellum, and Flagellin
flgB, flgC, flgD, flgF, fliE -> Flagellar basal body rod protein, conserved site, and Bacterial flagellum biogenesis
topA, gyrA, parC, parE, gyrB -> DNA topoisomerase, type IIA-like domain superfamily
flgK, flgL, fliC, fliD, fliS -> Bacterial-type flagellum hook, and Flagellin
flgN, flgM, flgA, fliZ, fliA -> Mixed, incl. SAF domain, and RNA polymerase sigma-70 region 3
cheZ, cheY, cheB, cheR, tap, tar, cheW, cheA, motB, motA, tsr -> Bacterial chemotaxis
cheY, cheB, cheR, cheW, tsr -> Bacterial chemotaxis
tap, tar, cheA, motB, motA -> Chemotaxis methyl-accepting receptor, methyl-accepting site, and HPT domain superfamily
yahA, yaiC, ylaB, fimZ, yliE, yliF, ycgG, ycgR, narL, narX, gmr, ydaM, dos, yddV, yneF, ydeH, rstA, rstB, yeaI, yeaJ, yeaP, adrB, uvrY, sdiA, yedQ, yegE, mlrA, rtn, narP, evgA, evgS, yfeA, narQ, yfgF, csrA, barA, arcB, csrD, envZ, ompR, yhjB, yhjH, yhjK, yjcC, arcA -> Mixed, incl. Diguanylate cyclase, and EAL domain
yahA, yaiC, ylaB, yliE, yliF, ycgG, ycgR, gmr, ydaM, dos, yddV, yneF, ydeH, yeaI, yeaJ, yeaP, adrB, yedQ, yegE, mlrA, rtn, yfeA, yfgF, yhjH, yhjK, yjcC -> GGDEF domain, and Cyclic-guanylate-specific phosphodiesterase activity
yahA, yaiC, ylaB, yliE, yliF, ycgG, dos, yddV, yneF, ydeH, yeaI, yeaJ, yeaP, adrB, rtn, yfeA, yfgF, yhjK, yjcC -> Cyclic-guanylate-specific phosphodiesterase activity, and Diguanylate cyclase activity
yahA, yaiC, ylaB, yliE, yliF, ycgG, dos, yddV, yeaI, yeaJ, yeaP, yfeA, yfgF, yhjK -> Putative diguanylate phosphodiesterase, and Diguanylate cyclase activity
dos, yddV, yeaJ, yfeA, yfgF, yhjK -> Response to oxygen levels, and Cyclic-guanylate-specific phosphodiesterase activity
ylaB, yliE, yliF, ycgG, yeaI, yeaP -> CSS motif domain associated with EAL , and Diguanylate cyclase activity
ycgR, gmr, yedQ, yegE, yhjH -> Nucleotide cyclase, and PilZ domain
fimZ, narL, narX, rstA, rstB, uvrY, sdiA, narP, evgA, evgS, narQ, csrA, barA, arcB, csrD, envZ, ompR, yhjB, arcA -> Signal transduction response regulator, receiver domain, and Signal transduction histidine kinase, subgroup 3, dimerisation and phosphoacceptor domain
fimZ, narL, narX, uvrY, sdiA, narP, evgA, evgS, narQ, csrA, barA, csrD, yhjB -> Mixed, incl. Transcription regulator LuxR, C-terminal, and Signal transduction histidine kinase, subgroup 3, dimerisation and phosphoacceptor domain
fimZ, narL, narX, narP, evgA, evgS, narQ, yhjB -> Signal transduction histidine kinase, subgroup 3, dimerisation and phosphoacceptor domain, and Transcription regulator LuxR, C-terminal
